A KEGG organism pathway
Organism: Primulina huaijiensis (Eukaryotes > Plants > Eudicots > African violet family)
Projected from a reference pathway through KEGG orthologs, so not all of it need apply to this organism.
Only part of this genome's gene assignments is listed here.

[Reactions]
* Succinate + Quinone => Fumarate + Hydroquinone. Quinone + Succinate <=> Hydroquinone + Fumarate (R02164, EC 1.3.5.1). Catalysed by succinate dehydrogenase (ubiquinone) flavoprotein subunit: 140970554, 140986502; succinate dehydrogenase (ubiquinone) iron-sulfur subunit: 140963662, 140971098.
* Ubiquinone + NADH + H+ => Ubiquinol + NAD+. Ubiquinone + NADH + H+ + 4 H+ <=> Ubiquinol + NAD+ + 4 H+ (R11945, EC 7.1.1.2). Catalysed by NADH dehydrogenase (ubiquinone) Fe-S protein 1: 140974155; NADH dehydrogenase (ubiquinone) Fe-S protein 7: 140984945, 140987156; NADH dehydrogenase (ubiquinone) Fe-S protein 8: 140956583, 140985242; NADH dehydrogenase (ubiquinone) flavoprotein 1: 140978583; NADH dehydrogenase (ubiquinone) flavoprotein 2: 140957864, 140973397; NAD(P)H-quinone oxidoreductase subunit 1: ndhA (35116379); NAD(P)H-quinone oxidoreductase subunit 2: ndhB (35116359), ndhB (35116392); NAD(P)H-quinone oxidoreductase subunit 3: ndhC (35116314); NAD(P)H-quinone oxidoreductase subunit 4: ndhD (35116374); NAD(P)H-quinone oxidoreductase subunit 4L: ndhE (35116376); NAD(P)H-quinone oxidoreductase subunit 5: ndhF (35116370); NAD(P)H-quinone oxidoreductase subunit 6: ndhG (35116377); NAD(P)H-quinone oxidoreductase subunit H: ndhH (35116404); NAD(P)H-quinone oxidoreductase subunit I: ndhI (35116378); NAD(P)H-quinone oxidoreductase subunit J: ndhJ (35116312); NAD(P)H-quinone oxidoreductase subunit K: ndhK (35116313).
* Ubiquinone + Succinate <=> Ubiquinol + Fumarate (R13223, EC 1.3.5.1). Catalysed by succinate dehydrogenase (ubiquinone) flavoprotein subunit: 140970554, 140986502; succinate dehydrogenase (ubiquinone) iron-sulfur subunit: 140963662, 140971098.

[Other genes on the map]
* 140983119: cytochrome b-c1 complex subunit Rieske-4, mitochondrial-like [K00411; EC 7.1.1.8]
* 140990376: cytochrome b-c1 complex subunit Rieske-4, mitochondrial-like [K00411; EC 7.1.1.8]
* 140985621: cytochrome b-c1 complex subunit 6-1, mitochondrial-like isoform X1 [K00416]
* 140957813: soluble inorganic pyrophosphatase 6, chloroplastic [K01507; EC 3.6.1.1]
* 140959697: soluble inorganic pyrophosphatase 4-like isoform X1 [K01507; EC 3.6.1.1]
* 140967112: soluble inorganic pyrophosphatase PPA1-like [K01507; EC 3.6.1.1]
* 140968465: soluble inorganic pyrophosphatase PPA1 [K01507; EC 3.6.1.1]
* 140977231: soluble inorganic pyrophosphatase 4 [K01507; EC 3.6.1.1]
* 140982932: soluble inorganic pyrophosphatase 4-like isoform X1 [K01507; EC 3.6.1.1]
* 140958992: plasma membrane ATPase 1-like [K01535; EC 7.1.2.1]
* 140959054: plasma membrane ATPase 4-like isoform X1 [K01535; EC 7.1.2.1]
* 140962706: ATPase 8, plasma membrane-type-like [K01535; EC 7.1.2.1]
* 140963624: plasma membrane ATPase 4-like [K01535; EC 7.1.2.1]
* 140963647: plasma membrane ATPase 1-like [K01535; EC 7.1.2.1]
* 140967071: plasma membrane ATPase 1-like isoform X1 [K01535; EC 7.1.2.1]
* 140968111: ATPase 8, plasma membrane-type [K01535; EC 7.1.2.1]
* 140970791: plasma membrane ATPase 1-like [K01535; EC 7.1.2.1]
* 140971289: plasma membrane ATPase 4 [K01535; EC 7.1.2.1]
* 140971327: ATPase 8, plasma membrane-type-like [K01535; EC 7.1.2.1]
* 140975528: plasma membrane ATPase 3-like [K01535; EC 7.1.2.1]
* 140976354: plasma membrane ATPase 4-like [K01535; EC 7.1.2.1]
* 140978327: ATPase 9, plasma membrane-type [K01535; EC 7.1.2.1]
* 140980170: ATPase 10, plasma membrane-type [K01535; EC 7.1.2.1]
* 140980495: plasma membrane ATPase 4-like isoform X1 [K01535; EC 7.1.2.1]
* 140982431: plasma membrane ATPase 4-like [K01535; EC 7.1.2.1]
* 140991497: plasma membrane ATPase 3 [K01535; EC 7.1.2.1]
* 140991591: plasma membrane ATPase 4-like [K01535; EC 7.1.2.1]
* atpI (35116287): F-type H+-transporting ATPase subunit a [K02108]
* atpF (35116285): F-type H+-transporting ATPase subunit b [K02109]
* atpH (35116286): F-type H+-transporting ATPase subunit c [K02110]
* atpA (35116284): (RefSeq) ATP synthase CF1 alpha subunit [K02111; EC 7.1.2.2, 7.2.2.1]
* atpB (35116318): (RefSeq) ATP synthase CF1 beta subunit [K02112; EC 7.1.2.2, 7.2.2.1]
* atpE (35116317): F-type H+-transporting ATPase subunit epsilon [K02114]
* 140981022: ATP synthase gamma chain, chloroplastic-like [K02115]
* 140983863: ATP synthase gamma chain, chloroplastic-like [K02115]
* 140988811: F-type H+-transporting ATPase subunit c [K02128]
* 140964457: ATP synthase subunit beta, mitochondrial-like [K02133; EC 7.1.2.2]
* 140975317: ATP synthase subunit beta, mitochondrial-like [K02133; EC 7.1.2.2]
* 140985609: F-type H+-transporting ATPase subunit epsilon [K02135]
* 140973099: ATP synthase subunit d, mitochondrial-like [K02138]
* 140962271: uncharacterized protein [K02140]
* 140974055: V-type H+-transporting ATPase subunit H [K02144]
* 140956970: V-type proton ATPase catalytic subunit A-like [K02145; EC 7.1.2.2]
* 140980877: V-type proton ATPase catalytic subunit A [K02145; EC 7.1.2.2]
* 140959073: V-type proton ATPase subunit B2-like [K02147]
* 140963328: V-type proton ATPase subunit B2 [K02147]
* 140968892: V-type proton ATPase subunit B2-like isoform X1 [K02147]
* 140986165: V-type proton ATPase subunit B2-like [K02147]
* 140974027: V-type proton ATPase subunit G 1-like [K02152]
* 140962876: V-type proton ATPase subunit a3 [K02154]
* 140969174: V-type proton ATPase subunit a3-like isoform X1 [K02154]
* 140970093: V-type proton ATPase subunit a1-like isoform X1 [K02154]
* 140987340: V-type proton ATPase subunit a1-like [K02154]
* 140960013: V-type proton ATPase 16 kDa proteolipid subunit [K02155]
* 140970389: V-type proton ATPase 16 kDa proteolipid subunit [K02155]
* 140971554: V-type proton ATPase 16 kDa proteolipid subunit [K02155]
* 140983364: V-type proton ATPase subunit c1-like isoform X1 [K02155]
* 140986646: V-type proton ATPase 16 kDa proteolipid subunit [K02155]
* 140970645: protoheme IX farnesyltransferase, mitochondrial [K02257; EC 2.5.1.141]
* 140970958: cytochrome c oxidase assembly protein subunit 11 [K02258]
* 140960421: heme A synthase COX15 [K02259; EC 1.17.99.9]
* 140987874: cytochrome c oxidase assembly protein subunit 17 [K02260]
* 140957783: cytochrome c oxidase subunit 3 [K02262]
* 140976258: cytochrome c oxidase subunit 6a [K02266]
* 140971296: cytochrome c oxidase subunit 6b [K02267]
* 140959738: internal alternative NAD(P)H-ubiquinone oxidoreductase A1, mitochondrial-like [K03885; EC 1.6.5.9]
* 140964763: external alternative NAD(P)H-ubiquinone oxidoreductase B1, mitochondrial-like [K03885; EC 1.6.5.9]
* 140978224: external alternative NAD(P)H-ubiquinone oxidoreductase B1, mitochondrial-like isoform X1 [K03885; EC 1.6.5.9]
* 140979393: external alternative NAD(P)H-ubiquinone oxidoreductase B4, mitochondrial-like isoform X1 [K03885; EC 1.6.5.9]
* 140981192: external alternative NAD(P)H-ubiquinone oxidoreductase B4, mitochondrial-like [K03885; EC 1.6.5.9]
* 140984388: external alternative NAD(P)H-ubiquinone oxidoreductase B2, mitochondrial-like [K03885; EC 1.6.5.9]
* 140988248: internal alternative NAD(P)H-ubiquinone oxidoreductase A1, mitochondrial-like [K03885; EC 1.6.5.9]
* 140988744: external alternative NAD(P)H-ubiquinone oxidoreductase B2, mitochondrial-like [K03885; EC 1.6.5.9]
* 140970872: NADH dehydrogenase (ubiquinone) Fe-S protein 4 [K03937]
* 140985726: NADH dehydrogenase [ubiquinone] iron-sulfur protein 5-B-like [K03938]
* 140989748: NADH dehydrogenase (ubiquinone) Fe-S protein 6 [K03939]
* 140987247: NADH dehydrogenase [ubiquinone] 1 alpha subcomplex subunit 1-like [K03945]
* 140980211: NADH dehydrogenase (ubiquinone) 1 alpha subcomplex subunit 2 [K03946]
* 140990720: NADH dehydrogenase (ubiquinone) 1 alpha subcomplex subunit 5 [K03949]
* 140956605: NADH dehydrogenase (ubiquinone) 1 alpha subcomplex subunit 6 [K03950]
* 140973438: NADH dehydrogenase (ubiquinone) 1 alpha subcomplex subunit 9 [K03953]
* 140990490: NADH dehydrogenase (ubiquinone) 1 beta subcomplex subunit 7 [K03963]
* 140987639: NADH dehydrogenase [ubiquinone] 1 beta subcomplex subunit 9-like [K03965]
* 140973525: cytochrome c-like [K08738]
* 140986201: cytochrome c-like [K08738]
* 140989604: NADH dehydrogenase (ubiquinone) 1 alpha subcomplex subunit 12 [K11352]

This pathway is Oxidative phosphorylation - Primulina huaijiensis.
KEGG pathway phua00190
Class: Metabolism > Energy metabolism

[Modules complete in this genome]
* NAD(P)H:quinone oxidoreductase, chloroplasts and cyanobacteria (M00145)
* F-type ATPase, prokaryotes and chloroplasts (M00157)
